Organism: Mus musculus (translated from human by orthology)
Evidence: text mining, prediction, high-throughput screens or automatic expansion of pathway diagrams; not curated as such by hand

Text-mined or predicted regulation:
- Transcription factors without a cited paper, each regulates transcription of [this gene product]: Cebpa, Ctcf, E2f1, Fos, Foxa1, Gata2, Gata3, Hnf4a, Stat1 [PAZAR, DoRothEA confidence D]; Nfya, Nfyb, Tead2, Zc3h8, Zzz3 [ReMap, DoRothEA confidence D]

Target: Ceacam19
Identifier: Q3TQ88